Organism: Mucilaginibacter mali. Proteins placed by automatic annotation (unreviewed entries).

Other members. Genes: HQ865_24110 (A0A7D4TQJ3)

Pathway: UDP-alpha-D-xylose biosynthesis (nucleotide-sugar biosynthesis) in Mucilaginibacter mali.
